Organism: Pedobacter endophyticus. Proteins placed by automatic annotation (unreviewed entries).

Sub-pathway: L-glutamate from L-proline
Step 2 of 2: L-glutamate gamma-semialdehyde dehydrogenase (EC 1.2.1.88). Genes: pruA (IZT61_18575, A0A7S9KY81)
  L-glutamate 5-semialdehyde + NAD(+) + H2O = L-glutamate + NADH + 2 H(+) [RHEA:30235]

Pathway: L-proline degradation into L-glutamate (amino-acid degradation) in Pedobacter endophyticus.
